Cellulose Metabolism in Nocardiopsis sinuspersici UTMC102
Subsystem of EMBL GEMs Nocardiopsis sinuspersici UTMC102, a genome-scale metabolic model of Nocardiopsis sinuspersici UTMC102. It holds 3 reactions and 1 gene.
The model file names no subsystems; reactions are grouped by the subsystem or pathway that their identifiers have in BiGG, VMH, KEGG or MetaCyc, so a group may be only a fragment of its pathway.

reaction | equation | compartment | EC | gene rule | PMID
Celluase | H2O + Cellulose (n=4 repeating units) -> 2 Cellobiose | cytosol | - | - | -
Celluase | 2 H2O + Cellulose (n=6 repeating units) -> 3 Cellobiose | cytosol | - | - | -
Endoglucanase (beta-1,4 glc) (extracellular) | 124 H2O + Celluose (n=500 repeating units, beta-1,4 glc) -> 125 Cellulose (n=4 repeating units) | extracellular space | - | WP_077692266.1 | -